Pathway: Glycosaminoglycan biosynthesis - chondroitin sulfate / dermatan sulfate - Delphinus delphis (saddleback dolphin)
KEGG pathway ddp00532
Organism: Delphinus delphis (saddleback dolphin) (Eukaryotes > Animals > Mammals > Artiodactyla)
Projected from a reference pathway through KEGG orthologs, so not all of it need apply to this organism.
Class: Metabolism > Glycan biosynthesis and metabolism

[Glycosaminoglycan biosynthesis, linkage tetrasaccharide (module M00057, complete in this genome)]
(1) [Protein]-L-serine => (Xyl)1 (Ser)1. UDP-D-xylose + [Protein]-L-serine <=> UDP + G00154 (R05925, EC 2.4.2.26). Catalysed by protein xylosyltransferase: XYLT2 (132415286), XYLT1 (132437677).
(2) (Xyl)1 (Ser)1 => (Gal)1 (Xyl)1 (Ser)1. UDP-D-galactose + G00154 <=> UDP + G00155 (R05926, EC 2.4.1.133). Catalysed by xylosylprotein 4-beta-galactosyltransferase: B4GALT7 (132423013).
(3) (Gal)1 (Xyl)1 (Ser)1 => (Gal)2 (Xyl)1 (Ser)1. UDP-D-galactose + G00155 <=> UDP + G00156 (R05927, EC 2.4.1.134). Catalysed by galactosylxylosylprotein 3-beta-galactosyltransferase: B3GALT6 (132426003).
(4) (Gal)2 (Xyl)1 (Ser)1 => (Gal)2 (GlcA)1 (Xyl)1 (Ser)1. UDP-D-glucuronate + G00156 <=> UDP + G00157 (R05928, EC 2.4.1.135). Catalysed by galactosylgalactosylxylosylprotein 3-beta-glucuronosyltransferase 3: B3GAT3 (132429987).

[Glycosaminoglycan biosynthesis, chondroitin sulfate backbone (module M00058, complete in this genome)]
(1) (Gal)2 (GlcA)1 (Xyl)1 (Ser)1 => (Gal)2 (GalNAc)1 (GlcA)1 (Xyl)1 (Ser)1. UDP-N-acetyl-D-galactosamine + G00157 <=> UDP + G00158 (R05929, EC 2.4.1.174). Catalysed by chondroitin sulfate N-acetylgalactosaminyltransferase 1/2: CSGALNACT1 (132417765), CSGALNACT2 (132440017).
(2) (Gal)2 (GalNAc)1 (GlcA)1 (Xyl)1 (Ser)1 => (Gal)2 (GalNAc)1 (GlcA)2 (Xyl)1 (Ser)1. UDP-D-glucuronate + G00158 <=> UDP + G00159 (R05931, EC 2.4.1.226). Catalysed by chondroitin polymerizing factor: CHPF (132428342); chondroitin polymerizing factor 2: CHPF2 (132431308); chondroitin sulfate synthase: CHSY1 (132420769), CHSY3 (132422107).
(3) (Gal)2 (GalNAc)1 (GlcA)2 (Xyl)1 (Ser)1 => (Gal)2 (GalNAc)2 (GlcA)2 (Xyl)1 (Ser)1. UDP-N-acetyl-D-galactosamine + G00159 <=> UDP + G00160 (R05932, EC 2.4.1.175). Catalysed by chondroitin polymerizing factor: CHPF; chondroitin sulfate synthase: CHSY1, CHSY3.

[Further reactions]
* Chondroitin <=> Dermatan (R04104, EC 5.1.3.19). Catalysed by chondroitin-glucuronate 5-epimerase: DSEL (132436338), DSE (132436973).

[Other genes on the map]
* CHST11 (132433301): (RefSeq) carbohydrate sulfotransferase 11 [K01017; EC 2.8.2.5]
* CHST3 (132439442): (RefSeq) carbohydrate sulfotransferase 3 [K01020; EC 2.8.2.17]
* UST (132436861): dermatan/chondrotin sulfate uronyl 2-O-sulfotransferase UST [K03193; EC 2.8.2.-]
* CHST12 (132438912): (RefSeq) carbohydrate sulfotransferase 12 [K04742; EC 2.8.2.5]
* CHST7 (132418593): (RefSeq) carbohydrate sulfotransferase 7 [K04743; EC 2.8.2.17]
* CHST13 (132432580): (RefSeq) carbohydrate sulfotransferase 13 [K07779; EC 2.8.2.5]
* CHST14 (132419660): (RefSeq) carbohydrate sulfotransferase 14 [K08105; EC 2.8.2.35]
* CHST15 (132439547): (RefSeq) carbohydrate sulfotransferase 15 [K08106; EC 2.8.2.33]

[Modules complete in this genome]
* Glycosaminoglycan biosynthesis, linkage tetrasaccharide (M00057)
* Glycosaminoglycan biosynthesis, chondroitin sulfate backbone (M00058)
